A KEGG organism pathway
Organism: Marinobacter nauticus ATCC 49840 (Prokaryotes > Bacteria > other Gammaproteobacteria > Marinobacter)
Projected from a reference pathway through KEGG orthologs, so not all of it need apply to this organism.

[Reactions]
  L-Aspartate => 4-Phospho-L-aspartate. ATP + L-Aspartate <=> ADP + 4-Phospho-L-aspartate (R00480, EC 2.7.2.4). Catalysed by aspartate kinase: MARHY0146, lysC (MARHY2320).
  Sulfate => Adenylyl sulfate. ATP + Sulfate <=> Diphosphate + Adenylyl sulfate (R00529, EC 2.7.7.4). Catalysed by sulfate adenylyltransferase subunit 1: cysN (MARHY2622); sulfate adenylyltransferase subunit 2: cysD (MARHY2621).
  Pyruvate + L-Aspartate 4-semialdehyde => (2S,4S)-4-Hydroxy-2,3,4,5-tetrahydrodipicolinate. L-Aspartate 4-semialdehyde + Pyruvate <=> (2S,4S)-4-Hydroxy-2,3,4,5-tetrahydrodipicolinate + H2O (R10147, EC 4.3.3.7). Catalysed by 4-hydroxy-tetrahydrodipicolinate synthase: dapA (MARHY1604).
  (2S,4S)-4-Hydroxy-2,3,4,5-tetrahydrodipicolinate => 2,3,4,5-Tetrahydrodipicolinate. 2,3,4,5-Tetrahydrodipicolinate + NAD+ + H2O <=> (2S,4S)-4-Hydroxy-2,3,4,5-tetrahydrodipicolinate + NADH + H+ (R04198, EC 1.17.1.8). Catalysed by 4-hydroxy-tetrahydrodipicolinate reductase: dapB (MARHY3203).
  (2S,4S)-4-Hydroxy-2,3,4,5-tetrahydrodipicolinate => 2,3,4,5-Tetrahydrodipicolinate. 2,3,4,5-Tetrahydrodipicolinate + NADP+ + H2O <=> (2S,4S)-4-Hydroxy-2,3,4,5-tetrahydrodipicolinate + NADPH + H+ (R04199, EC 1.17.1.8). Catalysed by 4-hydroxy-tetrahydrodipicolinate reductase: dapB.

[Other genes on the map]
  asd (MARHY1723): aspartate-semialdehyde dehydrogenase, NAD(P)-binding [K00133; EC 1.2.1.11]

This pathway is Monobactam biosynthesis - Marinobacter nauticus ATCC 49840.
KEGG pathway mhc00261
Class: Metabolism > Biosynthesis of other secondary metabolites
